Vps16
Organism: Rattus norvegicus (translated from human by orthology)
Identifier: A6HQ90

Regulation collected from pathway and interaction resources:
1. Binding partners, no direction known: Tgfbrap1 [HINT, IntAct; PMID 25266290, 26496610, 33961781, 35271311]; Vps18 [HINT, HPRD, IntAct, Lit-BM-17; PMID 11382755, 23901104, 25783203, 26496610, 26463206]; Vps33a [HINT, HPRD, IntAct, Lit-BM-17; PMID 20190753, 23901104, 25783203, 26496610, 29778605, 33422265, 33961781, 35271311, 11382755, 26463206]